Organism: Lonicera japonica
Source: MapMan bin assignment (PLAZA 5.0)

Complex (4):
Lj1A221T47, Lj1A261T31, Lj1C261G5, Lj3A863T42

Channel (4):
Lj6A615T91, Lj1A123G49, Lj1A124T30, Lj6A615T90

AAA-ATPase motor complex (15):
Lj2A1228T85, Lj2A1239T196, Lj2C1224G47, Lj2C1238G15, Lj2C1238G34, Lj2C1238T14, Lj2C1239G59, Lj3P199T12, Lj4C847G8, Lj5P110T53, Lj7A7T33, Lj9A511G45, Lj9A524T51, Lju237A1G67, Lju5009C0G1

Redox regulon complex (6):
Lj1C1001T8, Lj2A184G49, Lj7A738T100, Lj8A220G81, Lj8A220G83, Lj8C220G16

Regulatory factor (1):
Lj4A773G40

Interconnecting (1):
Lj7C712G4

MapMan bin: Protein translocation > chloroplast > inner envelope TIC translocation system
Identifier: 23.1.3
Parent bin: Protein translocation > chloroplast
Child terms with annotated genes: Protein translocation > chloroplast > inner envelope TIC translocation system > TIC-20 complex (4); Protein translocation > chloroplast > inner envelope TIC translocation system > translocation channel (Tic110) (4); Protein translocation > chloroplast > inner envelope TIC translocation system > AAA-ATPase motor complex (15); Protein translocation > chloroplast > inner envelope TIC translocation system > redox regulon complex (6); Protein translocation > chloroplast > inner envelope TIC translocation system > regulatory factor (Tic22) (1); Protein translocation > chloroplast > inner envelope TIC translocation system > TOC-TIC interconnecting protein (Tic236) (1)
